Organism: Glycine max
Source: MapMan bin assignment (MapMan store resource 533)

Component TRAPPC1/BET5 (2):
- LOC100814071 (trafficking protein particle complex subunit 1-like)
- LOC100819825 (sybindin-like family protein)

Component TRAPPC2/TRS20 (2):
LOC100527093, LOC100781378

Component TRAPPC3/BET3 (2):
LOC100306217, LOC100499843

Component TRAPPC4/TRS23 (3):
LOC100305989, LOC100499988, LOC100499663

Component TRAPPC5/TRS31 (2):
LOC100500147 LOC100527008

Component TRAPPC6/TRS33 (2):
LOC100500020 LOC100783297

MapMan bin: Vesicle trafficking > anterograde trafficking > vesicle tethering > TRAPP-I tethering complex
Identifier: 22.1.3.1
Parent bin: Vesicle trafficking > anterograde trafficking > vesicle tethering
Child terms with annotated genes: Vesicle trafficking > anterograde trafficking > vesicle tethering > TRAPP-I tethering complex > component TRAPPC1/BET5 (2); Vesicle trafficking > anterograde trafficking > vesicle tethering > TRAPP-I tethering complex > component TRAPPC2/TRS20 (2); Vesicle trafficking > anterograde trafficking > vesicle tethering > TRAPP-I tethering complex > component TRAPPC3/BET3 (2); Vesicle trafficking > anterograde trafficking > vesicle tethering > TRAPP-I tethering complex > component TRAPPC4/TRS23 (3); Vesicle trafficking > anterograde trafficking > vesicle tethering > TRAPP-I tethering complex > component TRAPPC5/TRS31 (2); Vesicle trafficking > anterograde trafficking > vesicle tethering > TRAPP-I tethering complex > component TRAPPC6/TRS33 (2)
